A KEGG organism pathway
Organism: Methylocystis parvus (Prokaryotes > Bacteria > Alphaproteobacteria > Methylocystis)
Derived from the reference map by orthology, which does not show that the pathway is active here.
Only part of this genome's gene assignments is listed here.

[Reaction sequence 1]
(1) Pyruvate + Thiamin diphosphate => 2-(alpha-Hydroxyethyl)thiamine diphosphate. Pyruvate + Thiamin diphosphate <=> 2-(alpha-Hydroxyethyl)thiamine diphosphate + CO2 (R00014, EC 1.2.4.1). Catalysed by pyruvate dehydrogenase E1 component subunit alpha: pdhA (F7D14_15395); pyruvate dehydrogenase E1 component subunit beta: F7D14_15400.
(2) 2-(alpha-Hydroxyethyl)thiamine diphosphate + Enzyme N6-(lipoyl)lysine <=> [Dihydrolipoyllysine-residue acetyltransferase] S-acetyldihydrolipoyllysine + Thiamin diphosphate (R03270, EC 1.2.4.1). Catalysed by pyruvate dehydrogenase E1 component subunit alpha: pdhA; pyruvate dehydrogenase E1 component subunit beta: F7D14_15400.
(3) [Dihydrolipoyllysine-residue acetyltransferase] S-acetyldihydrolipoyllysine <=> Acetyl-CoA + Enzyme N6-(dihydrolipoyl)lysine. Acetyl-CoA + Enzyme N6-(dihydrolipoyl)lysine <=> CoA + [Dihydrolipoyllysine-residue acetyltransferase] S-acetyldihydrolipoyllysine (R02569, EC 2.3.1.12). Catalysed by pyruvate dehydrogenase E2 component (dihydrolipoyllysine-residue acetyltransferase): F7D14_15405.
* Alternative to steps 1-3: Pyruvate => Acetyl-CoA. Pyruvate + CoA + NAD+ <=> Acetyl-CoA + CO2 + NADH + H+ (R00209, EC 1.2.1.104). Catalysed by pyruvate dehydrogenase E1 component subunit alpha: pdhA; pyruvate dehydrogenase E1 component subunit beta: F7D14_15400; dihydrolipoyl dehydrogenase: lpdA (F7D14_01030), F7D14_02350; pyruvate dehydrogenase E2 component (dihydrolipoyllysine-residue acetyltransferase): F7D14_15405.
(4) Enzyme N6-(dihydrolipoyl)lysine <=> Enzyme N6-(lipoyl)lysine. Enzyme N6-(dihydrolipoyl)lysine + NAD+ <=> Enzyme N6-(lipoyl)lysine + NADH + H+ (R07618, EC 1.8.1.4). Catalysed by dihydrolipoyl dehydrogenase: lpdA, F7D14_02350.

[Reaction sequence 2]
(1) Acetyl-CoA <=> Acetyl phosphate. Acetyl-CoA + Orthophosphate <=> CoA + Acetyl phosphate (R00230, EC 2.3.1.8). Catalysed by phosphate acetyltransferase: F7D14_08835, F7D14_11465.
(2) Acetyl phosphate <=> Acetate. ATP + Acetate <=> ADP + Acetyl phosphate (R00315, EC 2.7.2.1). Catalysed by acetate kinase: F7D14_03905, F7D14_08825, F7D14_09860.

[Reaction sequence 3]
(1) Phosphoenolpyruvate + CO2 => Oxaloacetate. Orthophosphate + Oxaloacetate <=> H2O + Phosphoenolpyruvate + CO2 (R00345, EC 4.1.1.31). Catalysed by phosphoenolpyruvate carboxylase: F7D14_03445, F7D14_09170.
(2) Oxaloacetate <=> (S)-Malate. (S)-Malate + NAD+ <=> Oxaloacetate + NADH + H+ (R00342, EC 1.1.1.37). Catalysed by malate dehydrogenase: mdh (F7D14_12090).

[Reaction sequence 4]
(1) (S)-Malate <=> Pyruvate + CO2. (S)-Malate + NADP+ <=> Pyruvate + CO2 + NADPH + H+ (R00216, EC 1.1.1.40). Catalysed by malate dehydrogenase (oxaloacetate-decarboxylating)(NADP+): F7D14_06185.
(2) Pyruvate <=> Phosphoenolpyruvate. ATP + Pyruvate + Orthophosphate <=> AMP + Phosphoenolpyruvate + Diphosphate (R00206, EC 2.7.9.1). Catalysed by pyruvate, orthophosphate dikinase: F7D14_01005.

[Further reactions]
* Pyruvate <=> Phosphoenolpyruvate. ATP + Pyruvate + H2O <=> AMP + Phosphoenolpyruvate + Orthophosphate (R00199, EC 2.7.9.2). Catalysed by pyruvate, water dikinase: ppsA (F7D14_03725).
* Phosphoenolpyruvate => Pyruvate. ATP + Pyruvate <=> ADP + Phosphoenolpyruvate (R00200, EC 2.7.1.40). Catalysed by pyruvate kinase: F7D14_04215, pyk (F7D14_16535).
* Acetyl phosphate => Acetate. Acetyl phosphate + H2O <=> Acetate + Orthophosphate (R00317, EC 3.6.1.7). Catalysed by acylphosphatase: F7D14_00725, F7D14_08020.
* Acetate <=> Acetyl adenylate. ATP + Acetate <=> Diphosphate + Acetyl adenylate (R00316, EC 6.2.1.1). Catalysed by acetyl-CoA synthetase: acs (F7D14_05880).
* Acetyl adenylate <=> Acetyl-CoA. Acetyl adenylate + CoA <=> AMP + Acetyl-CoA (R00236, EC 6.2.1.1). Catalysed by acetyl-CoA synthetase: acs.
* Acetyl-CoA => Acetoacetyl-CoA. 2 Acetyl-CoA <=> CoA + Acetoacetyl-CoA (R00238, EC 2.3.1.9). Catalysed by acetyl-CoA C-acetyltransferase: F7D14_01590, F7D14_10445, F7D14_10565.
* Acetyl-CoA => (R)-2-Hydroxybutane-1,2,4-tricarboxylate. Acetyl-CoA + H2O + 2-Oxoglutarate <=> (R)-2-Hydroxybutane-1,2,4-tricarboxylate + CoA (R00271, EC 2.3.3.14). Catalysed by homocitrate synthase NifV: nifV (F7D14_08630), nifV (F7D14_19185).
* Pyruvate => Acetate. Pyruvate + Ubiquinone + H2O <=> Acetate + Ubiquinol + CO2 (R03145, EC 1.2.5.1). Catalysed by pyruvate dehydrogenase (quinone): F7D14_04295.
* Acetyl-CoA => Malonyl-CoA. ATP + Acetyl-CoA + HCO3- <=> ADP + Orthophosphate + Malonyl-CoA (R00742, EC 6.4.1.2). Catalysed by acetyl-CoA carboxylase, biotin carboxylase subunit: accC (F7D14_14365); acetyl-CoA carboxylase carboxyl transferase subunit alpha: F7D14_13350; acetyl-CoA carboxylase carboxyl transferase subunit beta: F7D14_11895; acetyl-CoA carboxylase biotin carboxyl carrier protein: accB (F7D14_14370).
* Acetyl-CoA <=> Acetate. Acetyl-CoA + Propanoate <=> Acetate + Propanoyl-CoA (R00928, EC 2.8.3.1). Catalysed by propionate CoA-transferase: F7D14_06485.
* Acetyl-CoA => alpha-Isopropylmalate. alpha-Isopropylmalate + CoA <=> Acetyl-CoA + 3-Methyl-2-oxobutanoic acid + H2O (R01213, EC 2.3.3.13). Catalysed by 2-isopropylmalate synthase: F7D14_03705, F7D14_17065.
* Oxaloacetate <=> Phosphoenolpyruvate. ATP + Oxaloacetate <=> ADP + Phosphoenolpyruvate + CO2 (R00341, EC 4.1.1.49). Catalysed by phosphoenolpyruvate carboxykinase (ATP): F7D14_01830.
* Phosphoenolpyruvate => Pyruvate. Nucleoside triphosphate + Pyruvate <=> NDP + Phosphoenolpyruvate (R02320, EC 2.7.1.40). Catalysed by pyruvate kinase: F7D14_04215, pyk.
* (S)-Malate <=> Fumarate. (S)-Malate <=> Fumarate + H2O (R01082, EC 4.2.1.2). Catalysed by fumarate hydratase, class II: fumC (F7D14_05815).
* (S)-Lactate => Pyruvate. (S)-Lactate + 2 Ferricytochrome c <=> Pyruvate + 2 Ferrocytochrome c + 2 H+ (R00196, EC 1.1.2.3). Catalysed by L-lactate dehydrogenase (cytochrome): lldD (F7D14_01395).
* Ethanol <=> Acetaldehyde. Ethanol + NAD+ <=> Acetaldehyde + NADH + H+ (R00754, EC 1.1.1.1). Catalysed by alcohol dehydrogenase, propanol-preferring: F7D14_02650.
* (R)-S-Lactoylglutathione => (R)-Lactate. (R)-S-Lactoylglutathione + H2O <=> Glutathione + (R)-Lactate (R01736, EC 3.1.2.6). Catalysed by hydroxyacylglutathione hydrolase: gloB (F7D14_03560).
* (R)-S-Lactoylglutathione <=> Methylglyoxal. (R)-S-Lactoylglutathione <=> Glutathione + Methylglyoxal (R02530, EC 4.4.1.5). Catalysed by lactoylglutathione lyase: gloA (F7D14_08700), F7D14_12135, F7D14_13070.
* Ethanol <=> Acetaldehyde. Ethanol + 2 Ferricytochrome cL <=> Acetaldehyde + 2 Ferrocytochrome cL + 2 H+ (R09127, EC 1.1.2.7). Catalysed by methanol dehydrogenase (cytochrome c) subunit 1: F7D14_04035; methanol dehydrogenase (cytochrome c) subunit 2: F7D14_04020.

This pathway is Pyruvate metabolism - Methylocystis parvus.
KEGG pathway mpar00620
Class: Metabolism > Carbohydrate metabolism

[Modules complete in this genome]
* Phosphate acetyltransferase-acetate kinase pathway, acetyl-CoA => acetate (M00579)
* CAM (Crassulacean acid metabolism), dark (M00168)
* Pyruvate oxidation, pyruvate => acetyl-CoA (M00307)
* CAM (Crassulacean acid metabolism), light (M00169)
